Organism: Bartonella melophagi K-2C. Proteins placed by automatic annotation (unreviewed entries).

Other members. Genes: ME3_00993 (J0ZN79), acpP (ME3_00877, J1JXP1)

Pathway: KDO(2)-lipid A biosynthesis (glycolipid biosynthesis) in Bartonella melophagi K-2C.
